Lipoprotein biosynthesis (N-acyl transfer) in Actinosynnema pretiosum

Class: Protein modification. Proteins placed by automatic annotation (unreviewed entries).

Member: apolipoprotein N-acyltransferase (EC 2.3.1.269). Genes: lnt (CNX65_20955, A0A290Z8V2)
  N-terminal S-1,2-diacyl-sn-glyceryl-L-cysteinyl-[lipoprotein] + a glycerophospholipid = N-acyl-S-1,2-diacyl-sn-glyceryl-L-cysteinyl-[lipoprotein] + a 2-acyl-sn-glycero-3-phospholipid + H(+) [RHEA:48228]
